Pathway: Polycyclic aromatic hydrocarbon degradation - Alicyclobacillus fastidiosus
KEGG pathway afas00624
Organism: Alicyclobacillus fastidiosus (Prokaryotes > Bacteria > Bacilli > Alicyclobacillus)
Derived from the reference map by orthology, which does not show that the pathway is active here.
Class: Metabolism > Xenobiotics biodegradation and metabolism

## Reactions
  Phthalate => cis-4,5-Dihydroxycyclohexa-1(6),2-diene-1,2-dicarboxylate. Phthalate + Oxygen + NADH + H+ <=> cis-4,5-Dihydroxycyclohexa-1(6),2-diene-1,2-dicarboxylate + NAD+ (R03630, EC 1.14.12.7). Catalysed by phthalate 4,5-dioxygenase: NZD89_07155, NZD89_12800, NZD89_17980.
  4,5-Dihydroxyphthalate => 3,4-Dihydroxybenzoate. 4,5-Dihydroxyphthalate <=> 3,4-Dihydroxybenzoate + CO2 (R01635, EC 4.1.1.55). Catalysed by 4,5-dihydroxyphthalate decarboxylase: NZD89_17950, NZD89_25965.
  3,4-Dihydroxyphthalate => 3,4-Dihydroxybenzoate. 3,4-Dihydroxyphthalate <=> 3,4-Dihydroxybenzoate + CO2 (R01634, EC 4.1.1.69). Catalysed by 3,4-dihydroxyphthalate decarboxylase: NZD89_10310.
  4-Hydroxyphthalate => 3-Hydroxybenzoate. 4-Hydroxyphthalate <=> 3-Hydroxybenzoate + CO2 (R05375, EC 4.1.1.55). Catalysed by 4,5-dihydroxyphthalate decarboxylase: NZD89_17950, NZD89_25965.
